Organism: Domibacillus epiphyticus. Proteins placed by automatic annotation (unreviewed entries).

Other members. Genes: BTO28_01675 (A0A1V2ABI5)

Pathway: sucrose metabolism (glycan biosynthesis) in Domibacillus epiphyticus.
